A KEGG organism pathway
Organism: Methanococcoides methylutens (Prokaryotes > Archaea > Methanobacteriota > Methanococcoides)
Genes are placed on KEGG's reference pathway by orthology. The organism may not use every step.

Genes:
  MCMEM_1568: 8-oxoguanine DNA glycosylase [K03660; EC 3.2.2.-, 4.2.99.18]
  MCMEM_0350: Endonuclease III [K10773; EC 3.2.2.-, 4.2.99.18]
  MCMEM_1584: Endonuclease III [K10773; EC 3.2.2.-, 4.2.99.18]
  MCMEM_0369: DNA polymerase sliding clamp protein PCNA [K04802]
  MCMEM_0142: Flap structure-specific endonuclease [K04799; EC 3.1.-.-]
  MCMEM_1588: ATP-dependent DNA ligase [K10747; EC 6.5.1.1, 6.5.1.6, 6.5.1.7]
  MCMEM_1072: DNA-3-methyladenine glycosylase [K01246; EC 3.2.2.20]
  MCMEM_0481: Uracil-DNA glycosylase, family 4 [K21929; EC 3.2.2.27]
  MCMEM_0336: Exodeoxyribonuclease III [K01142; EC 3.1.11.2]
  MCMEM_0231: Endonuclease IV [K01151; EC 3.1.21.2]
  MCMEM_0483: Single-stranded-DNA-specific exonuclease RecJ [K07462; EC 3.1.-.-]
  MCMEM_2007: Single-stranded-DNA-specific exonuclease RecJ [K07462; EC 3.1.-.-]

This pathway is Base excision repair - Methanococcoides methylutens.
KEGG pathway mmet03410
Class: Genetic Information Processing > Replication and repair

Base excision repair (BER) is the predominant DNA damage repair pathway for the processing of small base lesions, derived from oxidation and alkylation damages. BER is normally defined as DNA repair initiated by lesion-specific DNA glycosylases and completed by either of the two sub-pathways: short-patch BER where only one nucleotide is replaced and long-patch BER where 2-13 nucleotides are replaced. Each sub-pathway of BER relies on the formation of protein complexes that assemble at the site of the DNA lesion and facilitate repair in a coordinated fashion. This process of complex formation appears to provide an increase in specificity and efficiency to the BER pathway, thereby facilitating the maintenance of genome integrity by preventing the accumulation of highly toxic repair intermediates.
